# Mitophagy - animal - Rissa tridactyla (black-legged kittiwake)
KEGG pathway rtd04137
Organism: Rissa tridactyla (black-legged kittiwake) (Eukaryotes > Animals > Birds > other Neoaves)
The steps and any description are KEGG's general ones. This genome's genes are matched to them by orthology.
Class: Cellular Processes > Transport and catabolism

Mitochondria act as the energy powerhouse of the cell, and are essential for eukaryotic cells to grow and function normally. However, deleterious byproducts of oxidative phosphorylation process called reactive oxidative species (ROS) lead to mitochondrial dysfunction. If the damage is too excessive to be repaired, such mitochondria are selectively recognized and targeted for degradation by a specific mode of autophagy, termed mitophagy. The loss of the mitochondrial membrane potential can induce mitophagy, involving the kinase PINK1 and the E3 ligase Parkin. PINK1 serves as the sensor for the mitochondrial depolarization and recruits Parkin, followed by ubiquitin-dependent recruitment of mitophagy receptors. There are also several PINK1/Parkin-independent mitophagy pathways, in which a group of LIR-containing receptors are required in response to different stimuli. Mitophagy contributes to the maintenance of a healthy mitochondrial network and the prevention of programmed cell death.

Interactions and regulation (reference wiring, genes placed by orthology):
Key: -> activation, -| inhibition, => induced expression, =| repressed expression, --- binding, -+- dissociation, ..> indirect effect, -/- lost interaction, ... state change.
AMFR -> the complex of UBA52 group (UBA52, RPS27A, UBB, UBC) + MFN1 group (MFN1, MFN2, RHOT1, RHOT2, FKBP8, TOMM70, 128914911 [FKBP8]) (ubiquitination)
SMURF1/SMURF2 -> the complex of UBA52 group + MFN1 group (ubiquitination)
TRAF2 -> the complex of UBA52 group + MFN1 group (ubiquitination)
MARCHF5 -> the complex of UBA52 group + MFN1 group (ubiquitination)
AMBRA1 -> PINK1
PINK1 -> BCL2L1 (phosphorylation)
BCL2L1 -| PGAM5
PGAM5 -| FUNDC1 (dephosphorylation)
FUNDC1 --- GABARAPL1 group (GABARAPL1, GABARAPL2, MAP1LC3C, MAP1LC3B, MAP1LC3A)
the complex of PINK1 + TOMM40L + TOMM70 + TOMM20 -> SIAH1; ARIH1; BECN1
the complex of PINK1 + TOMM40L + TOMM70 + TOMM20 -> PRKN (phosphorylation)
ARIH1 -> the complex of UBA52 group + MFN1 group (ubiquitination)
SIAH1 -> the complex of UBA52 group + MFN1 group (ubiquitination)
PRKN -> the complex of UBA52 group + MFN1 group (ubiquitination)
PRKN -| MFN2
MFN2 --- OPA1
MUL1/128911755 [MUL1] -> the complex of UBA52 group + MFN1 group (ubiquitination)
TBK1 -> SQSTM1; CALCOCO2; OPTN (phosphorylation)
CALCOCO2 --- GABARAPL1 group
SQSTM1 --- GABARAPL1 group
OPTN --- GABARAPL1 group
USP8 -> PRKN
USP15 -| MFN1 group
MFN1 group --- TAX1BP1; SQSTM1; CALCOCO2; OPTN; NBR1
TAX1BP1 --- GABARAPL1 group
NBR1 --- GABARAPL1 group
USP30 -| MFN1 group
CSNK2A2/CSNK2A1 -| FUNDC1 (phosphorylation)
SRC -| FUNDC1 (phosphorylation)
ULK1 -> FUNDC1; BNIP3; BNIP3L (phosphorylation)
BNIP3L --- GABARAPL1 group
BNIP3 --- GABARAPL1 group
EIF2AK3 phosphorylates EIF2S1
EIF2S1 -> ATF4
ATF4 => PRKN
HRAS group (HRAS, KRAS, NRAS, MRAS, RRAS2) -> HIF1A (indirect effect)
HIF1A => BNIP3; BNIP3L
MAPK10/MAPK8/MAPK9 -> JUN (phosphorylation)
E2F1 => BNIP3
BCL2L13 --- GABARAPL1 group
FKBP8/128914911 [FKBP8] --- GABARAPL1 group
MUL1/128911755 [MUL1] --- GABARAPL1 group
SAMM50 --- GABARAPL1 group
PHB2 --- GABARAPL1 group
NLRX1 --- GABARAPL1 group
MTX1/MTX3/MTX2 --- GABARAPL1 group
FOXO3 -> CITED2
CITED2 =| BNIP3L
SP1 => BNIP3L
RABGEF1 -> RAB5A/RAB5B/RAB5C
the complex of MON1A + CCZ1 -> RAB7A/RAB7B
PRKN -> MITF; TFEB (indirect effect)
TBC1D15 -> RAB7A/RAB7B

Genes:
HRAS (128908943): GTPase HRas [K02833]
UBA52 (128900608): ubiquitin-60S ribosomal protein L40 [K02927]
RPS27A (128907896): ubiquitin-40S ribosomal protein S27a [K02977]
CSNK2A2 (128908402): casein kinase II subunit alpha' isoform X1 [K03097; EC 2.7.11.1]
CSNK2A1 (128916528): casein kinase II subunit alpha [K03097; EC 2.7.11.1]
TRAF2 (128917342): TNF receptor-associated factor 2 [K03173; EC 2.3.2.27]
EIF2S1 (128909116): translation initiation factor 2 subunit 1 [K03237]
ATF4 (128904530): cyclic AMP-dependent transcription factor ATF-4 [K04374]
MAPK10 (128910018): mitogen-activated protein kinase 10 isoform X1 [K04440; EC 2.7.11.24]
MAPK8 (128910848): mitogen-activated protein kinase 8 isoform X1 [K04440; EC 2.7.11.24]
MAPK9 (128916060): mitogen-activated protein kinase 9 isoform X1 [K04440; EC 2.7.11.24]
JUN (128913682): transcription factor AP-1 [K04448]
SIAH1 (128908888): E3 ubiquitin-protein ligase SIAH1 isoform X1 [K04506; EC 2.3.2.27]
PRKN (128907633): E3 ubiquitin-protein ligase parkin [K04556; EC 2.3.2.31]
BCL2L1 (128916419): bcl-2-like protein 1 [K04570]
SMURF1 (128913674): E3 ubiquitin-protein ligase SMURF1 isoform X1 [K04678; EC 2.3.2.26]
SMURF2 (128917815): E3 ubiquitin-protein ligase SMURF2 isoform X1 [K04678; EC 2.3.2.26]
SP1 (128903816): transcription factor Sp1 [K04684]
TBK1 (128914585): serine/threonine-protein kinase TBK1 [K05410; EC 2.7.11.10]
PINK1 (128918291): serine/threonine-protein kinase PINK1, mitochondrial [K05688; EC 2.7.11.1]
SRC (128916657): proto-oncogene tyrosine-protein kinase Src [K05704; EC 2.7.10.2]
MFN2 (128918242): mitofusin 2 [K06030; EC 3.6.5.-]
SAMM50 (128905810): outer membrane protein insertion porin family [K07277]
KRAS (128914000): GTPase KRas isoform X1 [K07827]
NRAS (128900210): GTPase NRas isoform X1 [K07828]
RRAS2 (128908866): ras-related protein R-Ras2 [K07830]
MRAS (128912827): Ras-related protein M-Ras [K07831]
RHOT1 (128917783): mitochondrial Rho GTPase 1 [K07870; EC 3.6.5.-]
RHOT2 (128913454): mitochondrial Rho GTPase 2 [K07871; EC 3.6.5.-]
RAB5A (128905317): ras-related protein Rab-5A isoform X1 [K07887]
RAB5B (128903185): ras-related protein Rab-5B [K07888]
RAB5C (128919115): ras-related protein Rab-5C [K07889]
RAB7A (128915652): ras-related protein Rab-7a [K07897; EC 3.6.5.2]
RAB7B (128900316): Ras-related protein Rab-7B [K07898]
HIF1A (128908697): hypoxia-inducible factor 1 alpha [K08268]
BECN1 (128919191): beclin [K08334]
GABARAPL1 (128903744): gamma-aminobutyric acid receptor-associated protein-like 1 [K08341]
GABARAPL2 (128909539): gamma-aminobutyric acid receptor-associated protein-like 2 [K08341]
UBC (128912795): polyubiquitin-C isoform X1 [K08770]
UBB (128917130): polyubiquitin-B [K08770]
EIF2AK3 (128910264): eukaryotic translation initiation factor 2-alpha kinase 3 [K08860; EC 2.7.11.1]
FOXO3 (128907201): forkhead box protein O3 [K09408]
MITF (128915501): microphthalmia-associated transcription factor isoform X1 [K09455]
FKBP8 (128900604): peptidyl-prolyl cis-trans isomerase FKBP8 [K09574; EC 5.2.1.8]
128914911: LOW QUALITY PROTEIN: peptidyl-prolyl cis-trans isomerase FKBP8-like [K09574; EC 5.2.1.8]
MAP1LC3C (128907320): microtubule-associated protein 1 light chain [K10435]
MAP1LC3B (128908178): microtubule-associated protein 1 light chain [K10435]
MAP1LC3A (128916638): microtubule-associated protein 1 light chain [K10435]
AMFR (128908559): E3 ubiquitin-protein ligase AMFR isoform X1 [K10636; EC 2.3.2.36]
MARCHF5 (128911793): E3 ubiquitin-protein ligase MARCHF5 [K10660; EC 2.3.2.27]
TOMM40L (128901125): mitochondrial import receptor subunit TOM40 [K11518]
USP8 (128914580): ubiquitin carboxyl-terminal hydrolase 8 isoform X1 [K11839; EC 3.4.19.12]
USP30 (128917080): ubiquitin carboxyl-terminal hydrolase 30 isoform X1 [K11851; EC 3.4.19.12]
ARIH1 (128915259): E3 ubiquitin-protein ligase ARIH1 isoform X1 [K11968; EC 2.3.2.31]
NLRX1 (128918613): NLR family member X1 [K12653]
128902044: transitional endoplasmic reticulum ATPase-like [K13525]
VCP (128902170): transitional endoplasmic reticulum ATPase isoform X1 [K13525]
SQSTM1 (128915970): sequestosome-1 isoform X1 [K14381]
BNIP3 (128910857): BCL2/adenovirus E1B 19 kDa protein-interacting protein 3 [K15464]
BNIP3L (128919547): BCL2/adenovirus E1B 19 kDa protein-interacting protein 3-like [K15465]
BCL2L13 (128904809): Bcl-2-like protein 13 [K15485]
TFEB (128900415): transcription factor EB [K15590]
PGAM5 (128916893): serine/threonine-protein phosphatase PGAM5, mitochondrial isoform X1 [K15637; EC 3.1.3.16]
128911755: LOW QUALITY PROTEIN: mitochondrial ubiquitin ligase activator of nfkb 1-A-like [K15688; EC 2.3.2.27]
MUL1 (128918473): mitochondrial ubiquitin ligase activator of NFKB 1 [K15688; EC 2.3.2.27]
OPA1 (128910868): dynamin-like 120 kDa protein, mitochondrial isoform X1 [K17079; EC 3.6.5.5]
PHB2 (128904221): prohibitin-2 isoform X1 [K17081]
E2F1 (128916433): transcription factor E2F1 [K17454]
TOMM70 (128904273): mitochondrial import receptor subunit TOM70 [K17768]
TOMM20 (128906591): mitochondrial import receptor subunit TOM20 [K17770]
MTX1 (128900852): metaxin [K17776]
MTX3 (128902461): metaxin [K17776]
MTX2 (128912586): metaxin [K17776]
128903834: autophagy-related protein 9 [K17907]
ATG9A (128912594): autophagy-related protein 9 [K17907]
AMBRA1 (128908161): activating molecule in BECN1-regulated autophagy protein 1 [K17985]
FUNDC1 (128913962): FUN14 domain-containing protein 1 [K17986]
NBR1 (128919181): next to BRCA1 gene 1 protein [K17987]
OPTN (128915585): optineurin [K19946]
RABGEF1 (128912342): Rab5 GDP/GTP exchange factor [K20131]
TBC1D15 (128907584): TBC1 domain family member 15 [K20168]
MON1A (128915777): vacuolar fusion protein MON1 [K20195]
USP15 (128908673): ubiquitin carboxyl-terminal hydrolase 15 isoform X1 [K21343; EC 3.4.19.12]
TAX1BP1 (128906173): Tax1-binding protein 1 [K21347]
CALCOCO2 (128919266): calcium-binding and coiled-coil domain-containing protein 2 [K21348]
MFN1 (128911809): mitofusin 1 [K21356; EC 3.6.5.-]
ULK1 (128916859): serine/threonine-protein kinase ULK1 isoform X1 [K21357; EC 2.7.11.1]
CITED2 (128907832): Cbp/p300-interacting transactivator 2 [K21361]
CCZ1 (128914106): vacuolar fusion protein CCZ1, animal type [K27045]
